# Pinene, camphor and geraniol degradation - Flagellimonas sp. CMM7
KEGG pathway flb00907
Organism: Flagellimonas sp. CMM7 (Prokaryotes > Bacteria > Bacteroidota > Flagellimonas)
Derived from the reference map by orthology, which does not show that the pathway is active here.
Class: Metabolism > Metabolism of terpenoids and polyketides

Reactions:
* 3-Hydroxy-3-(4-methylpent-3-en-1-yl)glutaryl-CoA => 7-Methyl-3-oxo-6-octenoyl-CoA. 3-Hydroxy-3-(4-methylpent-3-en-1-yl)glutaryl-CoA <=> 7-Methyl-3-oxo-6-octenoyl-CoA + Acetate (R08090, EC 4.1.3.4). Catalysed by hydroxymethylglutaryl-CoA lyase: LV704_14520.
* 7-Methyl-3-oxo-6-octenoyl-CoA => 5-Methylhex-4-enoyl-CoA. 7-Methyl-3-oxo-6-octenoyl-CoA + CoA <=> 5-Methylhex-4-enoyl-CoA + Acetyl-CoA (R08091, EC 2.3.1.16). Catalysed by acetyl-CoA acyltransferase: LV704_15810.
* 5-Methyl-3-oxo-4-hexenoyl-CoA => 3-Methylcrotonyl-CoA. 5-Methyl-3-oxo-4-hexenoyl-CoA + CoA <=> 3-Methylcrotonyl-CoA + Acetyl-CoA (R08095, EC 2.3.1.16). Catalysed by acetyl-CoA acyltransferase: LV704_15810.
